Organism: Verticillium dahliae VdLs.17. Proteins placed by automatic annotation (unreviewed entries).

Sub-pathway: 5-aminolevulinate from glycine
Step 1 of 1: 5-aminolevulinate synthase (EC 2.3.1.37). Genes: VDAG_06343 (G2X785)
  succinyl-CoA + glycine + H(+) = 5-aminolevulinate + CO2 + CoA [RHEA:12921]

Sub-pathway: coproporphyrinogen-III from 5-aminolevulinate
Step 1 of 4: porphobilinogen synthase (EC 4.2.1.24). Genes: VDAG_08605 (G2XEM0)
  2 5-aminolevulinate = porphobilinogen + 2 H2O + H(+) [RHEA:24064]
Step 4 of 4: uroporphyrinogen decarboxylase (EC 4.1.1.37). Genes: VDAG_08717 (G2XEY5)
  uroporphyrinogen III + 4 H(+) = coproporphyrinogen III + 4 CO2 [RHEA:19865]
  uroporphyrinogen I + 4 H(+) = coproporphyrinogen I + 4 CO2 [RHEA:31239]

Sub-pathway: protoporphyrin-IX from protoporphyrinogen-IX
Step 1 of 1: protoporphyrinogen oxidase (EC 1.3.3.4). Genes: VDAG_04485 (G2X2G1)
  protoporphyrinogen IX + 3 O2 = protoporphyrin IX + 3 H2O2 [RHEA:25576]

Not placed at a step:
Other members. Genes: VDAG_01226 (G2WTV3), VDAG_05062 (G2X4I0), VDAG_09445 (G2XH13)

Pathway: protoporphyrin-IX biosynthesis (porphyrin-containing compound metabolism) in Verticillium dahliae VdLs.17.
